# O-Antigen nucleotide sugar biosynthesis - Corynebacterium frankenforstense
KEGG pathway cfk00541
Organism: Corynebacterium frankenforstense (Prokaryotes > Bacteria > Actinomycetota > Corynebacterium)
Genes are placed on KEGG's reference pathway by orthology. The organism may not use every step.
Class: Metabolism > Glycan biosynthesis and metabolism

The O-antigen is a repetitive glycan polymer with a repeat unit of two to six sugar residues, and comprises the outermost and immunogenic domain of the lipopolysaccharide (map00540). Most of the sugar residues are derived from nucleotide sugars and the genes for their biosynthesis seem to be well conserved among Gram-negative bacterial species. They include UDP-sugars synthesized from Glc-1P via UDP-Glc or from GlcNAc-1P via UDP-GlcNAc, GDP-sugars synthesized from Fru-6P via GDP-Man, and dTDP-sugars and CDP-sugars synthesized from Glc-1P via dTDP-Glc and CDP-Glc, respectively. CMP-sugars are also synthesized from UDP-GlcNAc. The O-antigen nucleotide sugar biosynthesis genes often form gene clusters with glycosyltransferase genes and other processing genes such as for translocation and polymerization.

## dTDP-L-Rha biosynthesis, Glc-1P => dTDP-L-Rha (module M00793, partly present)
1. D-Glucose 1-phosphate => dTDP-glucose. dTTP + D-Glucose 1-phosphate <=> Diphosphate + dTDP-glucose (R02328, EC 2.7.7.24). Catalysed by glucose-1-phosphate thymidylyltransferase: CFRA_01655.
2. dTDP-glucose => dTDP-4-oxo-6-deoxy-D-glucose. Reaction R06513. No gene is listed for this step.
3. dTDP-4-oxo-6-deoxy-D-glucose <=> dTDP-4-dehydro-beta-L-rhamnose (R06514, EC 5.1.3.13). Catalysed by dTDP-4-dehydrorhamnose 3,5-epimerase: CFRA_01650.
4. dTDP-4-dehydro-beta-L-rhamnose => dTDP-L-rhamnose. dTDP-L-rhamnose + NADP+ <=> dTDP-4-dehydro-beta-L-rhamnose + NADPH + H+ (R02777, EC 1.1.1.133). Catalysed by dTDP-4-dehydrorhamnose reductase: CFRA_02940.

## Further reactions
* UDP-glucose => UDP-glucuronate. UDP-glucose + H2O + 2 NAD+ <=> UDP-glucuronate + 2 NADH + 2 H+ (R00286, EC 1.1.1.22). Catalysed by UDPglucose 6-dehydrogenase: CFRA_10810.
* D-Mannose 1-phosphate <=> GDP-mannose. GTP + D-Mannose 1-phosphate <=> Diphosphate + GDP-mannose (R00885, EC 2.7.7.13). Catalysed by mannose-1-phosphate guanylyltransferase: CFRA_02950.
* D-Glucose 1-phosphate <=> UDP-glucose. UTP + D-Glucose 1-phosphate <=> Diphosphate + UDP-glucose (R00289, EC 2.7.7.9). Catalysed by UTP--glucose-1-phosphate uridylyltransferase: CFRA_03600.
* N-Acetyl-alpha-D-glucosamine 1-phosphate => UDP-N-acetyl-alpha-D-glucosamine. UTP + N-Acetyl-alpha-D-glucosamine 1-phosphate <=> Diphosphate + UDP-N-acetyl-alpha-D-glucosamine (R00416, EC 2.7.7.23). Catalysed by bifunctional UDP-N-acetylglucosamine pyrophosphorylase / glucosamine-1-phosphate N-acetyltransferase: glmU (CFRA_03875).

## Compounds on the reference map, across all species
UDP-glucose; UDP-N-acetyl-alpha-D-glucosamine; UDP-alpha-D-galactose; D-Fructose 6-phosphate; GDP-mannose; D-Glucose 1-phosphate; CMP-N-acetylneuraminate; UDP-glucuronate; UDP-N-acetyl-D-galactosamine; N-Acetylneuraminate; D-Mannose 6-phosphate; GDP-L-fucose; CDP-glucose; UDP-D-galacturonate; D-Mannose 1-phosphate; N-Acetyl-D-mannosamine; dTDP-4-dehydro-beta-L-rhamnose; dTDP-glucose; UDP-N-acetyl-D-mannosamine; CDP-4-dehydro-6-deoxy-D-glucose; GDP-4-dehydro-6-deoxy-D-mannose; CDP-abequose; UDP-L-iduronate; GDP-6-deoxy-D-talose; GDP-6-deoxy-D-mannose; dTDP-6-deoxy-beta-L-talose; dTDP-L-rhamnose; CDP-3,6-dideoxy-D-glucose; CDP-3,6-dideoxy-D-mannose; UDP-alpha-D-galactofuranose; dTDP-4-amino-4,6-dideoxy-D-glucose; CDP-4-dehydro-3,6-dideoxy-D-glucose; dTDP-4-amino-4,6-dideoxy-D-galactose; N-Acetyl-alpha-D-glucosamine 1-phosphate; UDP-N-acetyl-2-amino-2-deoxy-D-glucuronate; UDP-2-acetamido-4-dehydro-2,6-dideoxyglucose; UDP-2-acetamido-4-amino-2,4,6-trideoxy-alpha-D-glucose; dTDP-4-acetamido-4,6-dideoxy-D-glucose; UDP-N-acetyl-D-mannosaminouronate; dTDP-D-fucose; dTDP-4-oxo-6-deoxy-D-glucose; dTDP-3-oxo-6-deoxy-D-glucose; dTDP-3-amino-3,6-dideoxy-D-glucose; UDP-N-acetyl-D-galactosaminuronic acid; CDP-4-dehydro-3,6-dideoxy-D-glucose epimer; CDP-ascarylose; UDP-2,3-diacetamido-2,3-dideoxy-alpha-D-glucuronate; UDP-2,3-diacetamido-2,3-dideoxy-alpha-D-mannuronate; UDP-2-acetamido-2,6-dideoxy-beta-L-arabino-hexos-4-ulose; dTDP-3-amino-3,6-dideoxy-alpha-D-galactopyranose; dTDP-3-dehydro-6-deoxy-alpha-D-galactopyranose; UDP-4-amino-4,6-dideoxy-N-acetyl-beta-L-altrosamine; UDP-2,4-bis(acetamido)-2,4,6-trideoxy-beta-L-altropyranose; 2,4-Bis(acetamido)-2,4,6-trideoxy-beta-L-altropyranose; Pseudaminic acid; CMP-pseudaminic acid; dTDP-3-acetamido-3,6-dideoxy-alpha-D-galactopyranose; UDP-2-acetamido-3-amino-2,3-dideoxy-alpha-D-glucuronate; UDP-2-acetamido-2-deoxy-alpha-D-ribo-hex-3-uluronate; dTDP-4-acetamido-4,6-dideoxy-alpha-D-galactose; GDP-4-dehydro-3,6-dideoxy-alpha-D-mannose; GDP-beta-L-colitose; GDP-4-amino-4,6-dideoxy-alpha-D-mannose; GDP-4-acetamido-4,6-dideoxy-alpha-D-mannose; dTDP-alpha-D-fucofuranose; UDP-2-acetamido-2,6-dideoxy-beta-L-talose; UDP-2-acetamido-2,6-dideoxy-beta-L-lyxo-4-hexulose; UDP-N-acetyl-beta-L-fucosamine; UDP-2-acetamido-2-deoxy-alpha-D-galacturonamide; UDP-2,3-dideoxy-2-acetamido-3-acetamidino-alpha-D-mannuronic acid; UDP-2-acetamido-4-(D-alanylamino)-2,4,6-trideoxy-alpha-D-glucopyranose; UDP-2-acetamido-4-(D-alanylamino)-2,4,6-trideoxy-alpha-D-mannopyranose; 2-Acetamido-4-(D-alanylamino)-2,4,6-trideoxy-D-mannopyranose; 5-N-Acetyl-7-N-(D-alanyl)-legionaminic acid; CMP-5-N-acetyl-7-N-(D-alanyl)-legionaminic acid; UDP-2,4-diacetamido-2,4,6-trideoxy-beta-L-idose; UDP-2,4-diacetamido-2,4,6-trideoxy-beta-L-gulose; 2,4-Diacetamido-2,4,6-trideoxy-beta-L-gulose; 5,7-Diacetamido-3,5,7,9-tetradeoxy-L-glycero-D-galacto-non-2-ulosonic acid; CMP-5,7-diacetamido-3,5,7,9-tetradeoxy-L-glycero-D-galacto-non-2-ulosonic acid; dTDP-3-acetamido-3,6-dideoxy-alpha-D-glucose; UDP-2-acetamido-2,6-dideoxy-beta-L-mannose; UDP-2-acetamido-2,6-dideoxy-beta-L-glucose; UDP-2-acetamido-2,6-dideoxy-alpha-D-galactose; UDP-2-acetamido-2,6-dideoxy-alpha-D-glucose; UDP-2,6-dideoxy-2-acetamidino-beta-L-galactose; UDP-4-amino-4,6-dideoxy-N-acetyl-beta-L-idosamine; GDP-N-formyl-alpha-D-perosamine; UDP-2-acetamido-4-amino-2,4,6-trideoxy-D-galactose; UDP-2-acetamido-2-deoxy-L-altruronic acid

## Related pathways
* Amino sugar and nucleotide sugar metabolism
